Organism: Moritella yayanosii. Proteins placed by automatic annotation (unreviewed entries).

Sub-pathway: 2-amino-4-hydroxy-6-hydroxymethyl-7,8-dihydropteridine diphosphate from 7,8-dihydroneopterin triphosphate
Step 3 of 4: dihydroneopterin aldolase (EC 4.1.2.25); 7,8-dihydroneopterin epimerase (EC 5.1.99.8). Genes: folB (MORIYA_2468, A0A330LPM5)
  7,8-dihydroneopterin = 6-hydroxymethyl-7,8-dihydropterin + glycolaldehyde [RHEA:10540]
  7,8-dihydroneopterin = 7,8-dihydromonapterin [RHEA:45328]

Sub-pathway: 7,8-dihydrofolate from 2-amino-4-hydroxy-6-hydroxymethyl-7,8-dihydropteridine diphosphate and 4-aminobenzoate
Step 1 of 2: dihydropteroate synthase (EC 2.5.1.15). Genes: folP (MORIYA_3767, A0A330LU07)
  (7,8-dihydropterin-6-yl)methyl diphosphate + 4-aminobenzoate = 7,8-dihydropteroate + diphosphate [RHEA:19949]
Step 2 of 2: tetrahydrofolate synthase (EC 6.3.2.17); dihydrofolate synthase (EC 6.3.2.12). Genes: folC (MORIYA_0119, A0A330LHA3)
  (6S)-5,6,7,8-tetrahydrofolyl-(gamma-L-Glu)(n) + L-glutamate + ATP = (6S)-5,6,7,8-tetrahydrofolyl-(gamma-L-Glu)(n+1) + ADP + phosphate + H(+) [RHEA:10580]
  7,8-dihydropteroate + L-glutamate + ATP = 7,8-dihydrofolate + ADP + phosphate + H(+) [RHEA:23584]
  10-formyltetrahydrofolyl-(gamma-L-Glu)(n) + L-glutamate + ATP = 10-formyltetrahydrofolyl-(gamma-L-Glu)(n+1) + ADP + phosphate + H(+) [RHEA:51904]
  (6R)-5,10-methylenetetrahydrofolyl-(gamma-L-Glu)(n) + L-glutamate + ATP = (6R)-5,10-methylenetetrahydrofolyl-(gamma-L-Glu)(n+1) + ADP + phosphate + H(+) [RHEA:51912]

Sub-pathway: 5,6,7,8-tetrahydrofolate from 7,8-dihydrofolate
Step 1 of 1: dihydrofolate reductase (EC 1.5.1.3). Genes: folA (D1MX71), folA (MORIYA_3615, A0A330LWE3)
  (6S)-5,6,7,8-tetrahydrofolate + NADP(+) = 7,8-dihydrofolate + NADPH + H(+) [RHEA:15009]

Not placed at a step:
Other members. Genes: MORIYA_2467 (A0A330LQD4), folK (MORIYA_3862, A0A330LTN9)

Pathway: tetrahydrofolate biosynthesis (cofactor biosynthesis) in Moritella yayanosii.
